Methionine Metabolism in Aquimarina pacifica SW150
Subsystem of EMBL GEMs Aquimarina pacifica SW150, a genome-scale metabolic model of Aquimarina pacifica SW150. It holds 18 reactions and 15 genes.
The model file names no subsystems; reactions are grouped by the subsystem or pathway that their identifiers have in BiGG, VMH, KEGG or MetaCyc, so a group may be only a fragment of its pathway.

1. Adenosylhomocysteinase, EC 3.3.1.1
   S-Adenosyl-L-homocysteine + H2O <-> Adenosine + L-Homocysteine  (cytosol)
   Genes: WP_025742767.1

2. Cystathionine beta synthase, EC 4.2.1.22
   L-Homocysteine + L-Serine -> L-Cystathionine + H2O  (cytosol)
   Genes: WP_025743470.1 or WP_025744067.1

3. Cystathionine g lyase, EC 4.4.1.1
   L-Cystathionine + H2O -> 2-Oxobutanoate + L-Cysteine + Ammonium  (cytosol)
   Genes: WP_025741987.1

4. Metb1, EC 2.5.1.48
   L-Cysteine + O Acetyl L homoserine -> Acetate + L-Cystathionine + H+  (cytosol)
   Genes: WP_025741987.1

5. O-succinylhomoserine lyase (L-cysteine), EC 2.5.1.48
   L-Cysteine + O-Succinyl-L-homoserine -> L-Cystathionine + H+ + Succinate  (cytosol)
   Genes: WP_025741153.1 or WP_025741987.1

6. Methionine synthase, EC 2.1.1.13
   5-Methyltetrahydrofolate + L-Homocysteine -> H+ + L-Methionine + 5,6,7,8-Tetrahydrofolate  (cytosol)
   Genes: WP_025739714.1 or WP_025741134.1

7. Methionine adenosyltransferase, EC 2.5.1.6
   ATP + H2O + L-Methionine -> S-Adenosyl-L-methionine + Phosphate + Diphosphate  (cytosol)
   Genes: WP_025741154.1

8. Methionine g lyase, EC 4.4.1.11
   H2O + L-Methionine -> 2-Oxobutanoate + Ammonium + Methanethiol  (cytosol)
   Genes: WP_025741149.1 or WP_025743151.1

9. Methionine oxidation (spontaneous)
   Hydrogen peroxide + L-Methionine -> H2O + L-Methionine Sulfoxide  (cytosol)
   Genes: none (spontaneous)

10. L-methionine-S-oxide reductase, EC 1.8.4.14
   L-Methionine Sulfoxide + Reduced thioredoxin -> H2O + L-Methionine + Oxidized thioredoxin  (cytosol)
   Genes: WP_025742045.1 or WP_034229308.1 or (WP_025742045.1 and WP_025742348.1)

11. Methionine oxidation 2 (spontaneous)
   Hydrogen peroxide + L-Methionine -> H2O + L-methionine-R-sulfoxide  (cytosol)
   Genes: none (spontaneous)

12. L-methionine-R-sulfoxide reductase, EC 1.8.4.14
   L-methionine-R-sulfoxide + Reduced thioredoxin -> H2O + L-Methionine + Oxidized thioredoxin  (cytosol)
   Genes: WP_025740436.1 or WP_025742045.1 or (WP_025740436.1 and WP_025742348.1)

13. METS, EC 2.1.1.13
   5-Methyltetrahydrofolate + L-Homocysteine -> L-Methionine + 5,6,7,8-Tetrahydrofolate  (cytosol)
   Genes: WP_025739714.1 or WP_025741134.1

14. Homoserine O trans acetylase, EC 2.3.1.31
   Acetyl-CoA + L-Homoserine <-> CoA + O Acetyl L homoserine  (cytosol)
   Genes: WP_025741152.1 or WP_025741153.1

15. O acetylhomoserine  thiol  lyase, EC 2.5.1.49
   Hydrogen sulfide + O Acetyl L homoserine -> Acetate + H+ + L-Homocysteine  (cytosol)
   Genes: WP_025741153.1 or WP_025741987.1

16. Homoserine O-succinyltransferase, EC 2.3.1.46
   L-Homoserine + Succinyl-CoA -> CoA + O-Succinyl-L-homoserine  (cytosol)

17. O-succinylhomoserine lyase (H2S), EC 2.5.1.48
   Hydrogen sulfide + O-Succinyl-L-homoserine -> H+ + L-Homocysteine + Succinate  (cytosol)
   Genes: WP_025741153.1 or WP_025741987.1

18. O succinylhomoserine lyase  elimination   reversible, EC 4.2.99.9
   H2O + O-Succinyl-L-homoserine -> 2-Oxobutanoate + H+ + Ammonium + Succinate  (cytosol)
   Genes: WP_025741987.1